A KEGG organism pathway
Organism: Fibrella sp. ES10-3-2-2 (Prokaryotes > Bacteria > Bacteroidota > Fibrella)
Projected from a reference pathway through KEGG orthologs, so not all of it need apply to this organism.

[Genes]
* A6C57_05930: hypothetical protein [K03208]
* A6C57_01540: acyl transferase [K03818; EC 2.3.1.-]
* A6C57_01550: undecaprenyl-phosphate alpha-N-acetylglucosaminyl 1-phosphate transferase [K02851; EC 2.7.8.33, 2.7.8.35]
* A6C57_11330: glycosyl transferase [K02851; EC 2.7.8.33, 2.7.8.35]
* A6C57_00485: alginate O-acetyltransferase [K19294]
* A6C57_10525: alginate O-acetyltransferase [K19294]
* A6C57_21760: acyltransferase [K19294]
* A6C57_23230: alginate O-acetyltransferase [K19294]
* A6C57_12070: serine acetyltransferase [K00640; EC 2.3.1.30]

The pathway described above: Exopolysaccharide biosynthesis - Fibrella sp. ES10-3-2-2
KEGG pathway fib00543
Class: Metabolism > Glycan biosynthesis and metabolism
